MapMan bin: DNA damage response > nucleotide excision repair (NER) > XPF-ERCC1 DNA repair endonuclease complex
Species: Sorghum bicolor
Database: MapMan bin assignment (PLAZA 5.0)
Identifier: 14.6.4
Parent bin: DNA damage response > nucleotide excision repair (NER)
Child terms with annotated genes: DNA damage response > nucleotide excision repair (NER) > XPF-ERCC1 DNA repair endonuclease complex > endonuclease component XPF (1); DNA damage response > nucleotide excision repair (NER) > XPF-ERCC1 DNA repair endonuclease complex > scaffolding component ERCC1 (1)

DNA damage response > nucleotide excision repair (NER) > XPF-ERCC1 DNA repair endonuclease complex > endonuclease component XPF (1):
LOC8059542

DNA damage response > nucleotide excision repair (NER) > XPF-ERCC1 DNA repair endonuclease complex > scaffolding component ERCC1 (1):
LOC8065686
